AGORA2 Bacteroides uniformis ERR2230141: Nucleotide salvage pathway
Organism: Bacteroides uniformis ERR2230141
3 reactions and 2 genes.

reaction | equation | compartment | EC | gene rule | PMID
ADPT: Adenine Phosphoribosyltransferase | Adenine + 5-Phospho-alpha-D-ribose 1-diphosphate => AMP + Diphosphate | cytosol | 2.4.2.7, 2.4.2.8 | ERR2230141.contigs.RAST.CDS.2900 | -
GUAPRT: Guanine Phosphoribosyltransferase | Guanine + 5-Phospho-alpha-D-ribose 1-diphosphate => GMP + Diphosphate | cytosol | 2.4.2.22, 2.4.2.7, 2.4.2.8 | ERR2230141.contigs.RAST.CDS.3096 | -
HXPRT: Hypoxanthine Phosphoribosyltransferase (Hypoxanthine) | Hypoxanthine + 5-Phospho-alpha-D-ribose 1-diphosphate => IMP + Diphosphate | cytosol | 2.4.2.8 | ERR2230141.contigs.RAST.CDS.3096 | -

Genes: ERR2230141.contigs.RAST.CDS.2900, ERR2230141.contigs.RAST.CDS.3096